UMP biosynthesis via salvage pathway in Candidatus Frankia alpina

Class: Pyrimidine metabolism. Proteins placed by automatic annotation (unreviewed entries).

Other members. Genes: E7Y31_00675 (A0A4S5EUP0)
